# Lipid metabolism > glycerolipid biosynthesis > diacylglycerol > phosphatidate phosphatase (LPP-epsilon)

Organism: Dioscorea dumetorum
Source: MapMan bin assignment (PLAZA 5.0)

Genes assigned to this bin (2):
- DDU512G0249
- DDU556G0471

Identifier: 5.2.2.4
Parent bin: Lipid metabolism > glycerolipid biosynthesis > diacylglycerol
